One subsystem of EMBL GEMs Streptomyces sulphureus DSM 40104, a genome-scale metabolic model of Streptomyces sulphureus DSM 40104: 7 reactions and 12 genes.
The model file names no subsystems; reactions are grouped by the subsystem or pathway that their identifiers have in BiGG, VMH, KEGG or MetaCyc, so a group may be only a fragment of its pathway.

1. Allantoinase, EC 3.5.2.5
   Allantoin + H2O → Allantoate + H+  (cytosol)
   Genes: WP_019544416.1 or WP_019544443.1 or WP_019544727.1 or WP_019547577.1

2. GLYCL 2, EC 2.1.2.10
   CO2 + 5,10-Methylenetetrahydrofolate + Nicotinamide adenine dinucleotide - reduced + Ammonium → Glycine + Nicotinamide adenine dinucleotide + 5,6,7,8-Tetrahydrofolate  (cytosol)
   Genes: WP_019544864.1 or WP_019546460.1 or WP_019549767.1

3. Carboxylic acid dissociation
   CO2 + H2O ⇌ Carbonic acid  (cytosol)
   Genes: WP_019549395.1 or WP_019549396.1

4. Nitrate reductase (Menaquinol-8) (periplasm), EC 1.7.99.4
   Menaquinol 8 [cytosol] + Nitrate [periplasm] → Menaquinone 8 [cytosol] + H2O [periplasm] + Nitrite [periplasm]

5. Nitric oxide dioxygenase, EC 1.14.12.17
   Nicotinamide adenine dinucleotide - reduced + 2 Nitric oxide + 2 O2 → H+ + Nicotinamide adenine dinucleotide + 2 Nitrate  (cytosol)
   Genes: WP_019547435.1 or WP_019548069.1 or WP_037955317.1

6. Nitric oxide dioxygenase, EC 1.14.12.17
   Nicotinamide adenine dinucleotide phosphate - reduced + 2 Nitric oxide + 2 O2 → H+ + Nicotinamide adenine dinucleotide phosphate + 2 Nitrate  (cytosol)
   Genes: WP_019547435.1 or WP_019548069.1 or WP_037955317.1

7. Ureidoglycolate hydrolase, EC 3.5.3.19
   2 H+ + H2O + (-)-Ureidoglycolate → CO2 + Glyoxylate + 2 Ammonium  (cytosol)

Subsystem: Nitrogen metabolism